MapMan bin: Carbohydrate metabolism > starch metabolism > degradation > hydrolysis and phosphorolysis > amylase activities
Species: Brassica rapa
Database: MapMan bin assignment (PLAZA 5.0)
Identifier: 3.2.3.3.1
Parent bin: Carbohydrate metabolism > starch metabolism > degradation > hydrolysis and phosphorolysis
Child terms with annotated genes: Carbohydrate metabolism > starch metabolism > degradation > hydrolysis and phosphorolysis > amylase activities > alpha amylase (3); Carbohydrate metabolism > starch metabolism > degradation > hydrolysis and phosphorolysis > amylase activities > beta amylase (11)

Carbohydrate metabolism > starch metabolism > degradation > hydrolysis and phosphorolysis > amylase activities > alpha amylase (3):
- BraA01t02213Z
- BraA07t31198Z
- BraA07t31699Z

Carbohydrate metabolism > starch metabolism > degradation > hydrolysis and phosphorolysis > amylase activities > beta amylase (11):
BraA01t01946Z, BraA02t06019Z, BraA03t10226Z, BraA03t10689Z, BraA03t13491Z, BraA03t14120Z, BraA05t20249Z, BraA07t28594Z, BraA08t33163Z, BraA09t35716Z, BraA10t44154Z
